# Lipopolysaccharide biosynthesis - Candidatus Koribacter versatilis
KEGG pathway aba00540
Organism: Candidatus Koribacter versatilis (Prokaryotes > Bacteria > Acidobacteriota > Korobacter)
The steps and any description are KEGG's general ones. This genome's genes are matched to them by orthology.
Class: Metabolism > Glycan biosynthesis and metabolism

Lipopolysaccharide (LPS) is the major component of the outer membrane of Gram-negative bacteria consisting of three domains: a hydrophobic anchor called lipid A, a non-repeating core oligosaccharide (OS) and a repetitive glycan polymer called O-antigen or O-polysaccharide (O-PS). The enzymes for the biosynthesis of lipid A are well conserved among Gram-negative bacterial species. The core OS connecting lipid A with O-antigen is divided into inner and outer parts. Five core types, K-12 and R1-R4, are identified in Escherichia coli, with the common inner part composed of Kdo (ketodeoxyoctulosonic acid) and Hep (heptose) residues and the outer part made of various sugar residues. O-antigen is the most variable part used for serotyping of pathogenic Escherichia coli, where about 170 types are known. All three domains are involved in toxicity, pathogenicity, antimicrobial resistance and other activities.

## KDO2-lipid A biosynthesis, Raetz pathway, LpxL-LpxM type (module M00060, partly present)
1. UDP-N-acetyl-alpha-D-glucosamine => UDP-3-O-(3-hydroxytetradecanoyl)-N-acetylglucosamine. (3R)-3-Hydroxytetradecanoyl-[acyl-carrier protein] + UDP-N-acetyl-alpha-D-glucosamine <=> Acyl-carrier protein + UDP-3-O-(3-hydroxytetradecanoyl)-N-acetylglucosamine (R04567, EC 2.3.1.129). Catalysed by UDP-N-acetylglucosamine acyltransferase: Acid345_0235.
2. UDP-3-O-(3-hydroxytetradecanoyl)-N-acetylglucosamine => UDP-3-O-(3-hydroxytetradecanoyl)-D-glucosamine. UDP-3-O-(3-hydroxytetradecanoyl)-N-acetylglucosamine + H2O <=> UDP-3-O-(3-hydroxytetradecanoyl)-D-glucosamine + Acetate (R04587, EC 3.5.1.108). Catalysed by UDP-3-O-[3-hydroxymyristoyl] N-acetylglucosamine deacetylase: Acid345_0085.
3. UDP-3-O-(3-hydroxytetradecanoyl)-D-glucosamine => UDP-2,3-bis(3-hydroxytetradecanoyl)glucosamine. UDP-3-O-(3-hydroxytetradecanoyl)-D-glucosamine + (3R)-3-Hydroxytetradecanoyl-[acyl-carrier protein] <=> UDP-2,3-bis(3-hydroxytetradecanoyl)glucosamine + Acyl-carrier protein (R04550, EC 2.3.1.191). Catalysed by UDP-3-O-[3-hydroxymyristoyl] glucosamine N-acyltransferase: Acid345_2345, Acid345_1935.
4. UDP-2,3-bis(3-hydroxytetradecanoyl)glucosamine => Lipid X. UDP-2,3-bis(3-hydroxytetradecanoyl)glucosamine + H2O <=> UMP + Lipid X (R04549, EC 3.6.1.54). Catalysed by UDP-2,3-diacylglucosamine hydrolase: Acid345_4554.
5. UDP-2,3-bis(3-hydroxytetradecanoyl)glucosamine + Lipid X => Lipid A disaccharide. UDP-2,3-bis(3-hydroxytetradecanoyl)glucosamine + Lipid X <=> UDP + Lipid A disaccharide (R04606, EC 2.4.1.182). Catalysed by lipid-A-disaccharide synthase: Acid345_2535.
6. Lipid A disaccharide => 2,3,2'3'-Tetrakis(3-hydroxytetradecanoyl)-D-glucosaminyl-1,6-beta-D-glucosamine 1,4'-bisphosphate. ATP + Lipid A disaccharide <=> ADP + 2,3,2'3'-Tetrakis(3-hydroxytetradecanoyl)-D-glucosaminyl-1,6-beta-D-glucosamine 1,4'-bisphosphate (R04657, EC 2.7.1.130). Catalysed by tetraacyldisaccharide 4'-kinase: Acid345_4719.
7. 2,3,2'3'-Tetrakis(3-hydroxytetradecanoyl)-D-glucosaminyl-1,6-beta-D-glucosamine 1,4'-bisphosphate => 3-Deoxy-D-manno-octulosonyl-lipid IV(A). 2,3,2'3'-Tetrakis(3-hydroxytetradecanoyl)-D-glucosaminyl-1,6-beta-D-glucosamine 1,4'-bisphosphate + CMP-3-deoxy-D-manno-octulosonate <=> 3-Deoxy-D-manno-octulosonyl-lipid IV(A) + CMP (R04658, EC 2.4.99.12). Catalysed by 3-deoxy-D-manno-octulosonic-acid transferase: Acid345_4718.
8. 3-Deoxy-D-manno-octulosonyl-lipid IV(A) => KDO2-lipid IVA. 3-Deoxy-D-manno-octulosonyl-lipid IV(A) + CMP-3-deoxy-D-manno-octulosonate <=> KDO2-lipid IVA + CMP (R05074, EC 2.4.99.13). Catalysed by 3-deoxy-D-manno-octulosonic-acid transferase: Acid345_4718.
9. KDO2-lipid IVA => Lauroyl-KDO2-lipid IV(A). Dodecanoyl-[acyl-carrier protein] + KDO2-lipid IVA <=> Lauroyl-KDO2-lipid IV(A) + Acyl-carrier protein (R05146, EC 2.3.1.241). Catalysed by Kdo2-lipid IVA lauroyltransferase/acyltransferase: Acid345_2346.
10. Lauroyl-KDO2-lipid IV(A) => KDO2-lipid A. Reaction R05075. No gene is listed for this step.

## Further reactions
  Lipid IVB => Deacyl-lipid IVB. Lipid IVB + H2O <=> Deacyl-lipid IVB + (R)-3-Hydroxymyristic acid (R12198, EC 3.1.1.-). Catalysed by lipid A 3-O-deacylase: Acid345_2129.
  2,3,2'3'-Tetrakis(3-hydroxytetradecanoyl)-D-glucosaminyl-1,6-beta-D-glucosamine 1,4'-bisphosphate => Deacyl-lipid IVA. 2,3,2'3'-Tetrakis(3-hydroxytetradecanoyl)-D-glucosaminyl-1,6-beta-D-glucosamine 1,4'-bisphosphate + H2O <=> Deacyl-lipid IVA + (R)-3-Hydroxymyristic acid (R12199, EC 3.1.1.-). Catalysed by lipid A 3-O-deacylase: Acid345_2129.
  D-Arabinose 5-phosphate => 3-Deoxy-D-manno-octulosonate 8-phosphate. 3-Deoxy-D-manno-octulosonate 8-phosphate + Orthophosphate <=> Phosphoenolpyruvate + D-Arabinose 5-phosphate + H2O (R03254, EC 2.5.1.55). Catalysed by 2-dehydro-3-deoxyphosphooctonate aldolase (KDO 8-P synthase): Acid345_3669.
  3-Deoxy-D-manno-octulosonate 8-phosphate => 3-Deoxy-D-manno-octulosonate. 3-Deoxy-D-manno-octulosonate 8-phosphate + H2O <=> 3-Deoxy-D-manno-octulosonate + Orthophosphate (R03350, EC 3.1.3.45). Catalysed by 3-deoxy-D-manno-octulosonate 8-phosphate phosphatase (KDO 8-P phosphatase): Acid345_3769, Acid345_2842.
  3-Deoxy-D-manno-octulosonate => CMP-3-deoxy-D-manno-octulosonate. CTP + 3-Deoxy-D-manno-octulosonate <=> Diphosphate + CMP-3-deoxy-D-manno-octulosonate (R03351, EC 2.7.7.38). Catalysed by 3-deoxy-manno-octulosonate cytidylyltransferase (CMP-KDO synthetase): Acid345_0573.
  Sedoheptulose 7-phosphate <=> D-glycero-beta-D-manno-Heptose 7-phosphate (R05645, EC 5.3.1.28). Catalysed by D-sedoheptulose 7-phosphate isomerase: Acid345_3790.
  D-glycero-beta-D-manno-Heptose 7-phosphate => D-glycero-beta-D-manno-Heptose 1,7-bisphosphate. ATP + D-glycero-beta-D-manno-Heptose 7-phosphate <=> ADP + D-glycero-beta-D-manno-Heptose 1,7-bisphosphate (R05646, EC 2.7.1.167). Catalysed by D-beta-D-heptose 7-phosphate kinase / D-beta-D-heptose 1-phosphate adenosyltransferase: Acid345_3810.
  D-glycero-beta-D-manno-Heptose 1,7-bisphosphate => D-glycero-beta-D-manno-Heptose 1-phosphate. D-glycero-beta-D-manno-Heptose 1,7-bisphosphate + H2O <=> D-glycero-beta-D-manno-Heptose 1-phosphate + Orthophosphate (R05647, EC 3.1.3.82). Catalysed by D-glycero-D-manno-heptose 1,7-bisphosphate phosphatase: Acid345_3809.
  D-glycero-beta-D-manno-Heptose 1-phosphate => ADP-D-glycero-beta-D-manno-heptose. ATP + D-glycero-beta-D-manno-Heptose 1-phosphate <=> Diphosphate + ADP-D-glycero-beta-D-manno-heptose (R05644, EC 2.7.7.70). Catalysed by D-beta-D-heptose 7-phosphate kinase / D-beta-D-heptose 1-phosphate adenosyltransferase: Acid345_3810; D-glycero-beta-D-manno-heptose 1-phosphate adenylyltransferase: Acid345_3788.
  ADP-D-glycero-beta-D-manno-heptose <=> ADP-L-glycero-beta-D-manno-heptose (R05176, EC 5.1.3.20). Catalysed by ADP-L-glycero-D-manno-heptose 6-epimerase: Acid345_3812.
  Sedoheptulose 7-phosphate <=> D-glycero-alpha-D-manno-Heptose 7-phosphate (R09769, EC 5.3.1.28). Catalysed by D-sedoheptulose 7-phosphate isomerase: Acid345_3790.
  D-glycero-alpha-D-manno-Heptose 7-phosphate => D-glycero-alpha-D-manno-Heptose 1,7-bisphosphate. D-glycero-alpha-D-manno-Heptose 7-phosphate + ATP <=> D-glycero-alpha-D-manno-Heptose 1,7-bisphosphate + ADP (R09770, EC 2.7.1.168). Catalysed by D-glycero-alpha-D-manno-heptose-7-phosphate kinase: Acid345_2431.
  D-glycero-alpha-D-manno-Heptose 1,7-bisphosphate => D-glycero-alpha-D-manno-Heptose 1-phosphate. D-glycero-alpha-D-manno-Heptose 1,7-bisphosphate + H2O <=> D-glycero-alpha-D-manno-Heptose 1-phosphate + Orthophosphate (R09771, EC 3.1.3.83). Catalysed by D-glycero-D-manno-heptose 1,7-bisphosphate phosphatase: Acid345_3809.
  Octadecanoyl-[acyl-carrier protein] + H. pylori KDO2-lipid IVA <=> Stearoyl-KDO2-lipid IVA + Acyl-carrier protein (R12193, EC 2.3.1.-). Catalysed by Kdo2-lipid IVA lauroyltransferase/acyltransferase: Acid345_2346.
  D-Arabinose 5-phosphate <=> D-Ribulose 5-phosphate (R01530, EC 5.3.1.13). Catalysed by arabinose-5-phosphate isomerase: Acid345_1058.
  3-Deoxy-D-manno-octulosonyl-lipid IV(A) + CMP-3-deoxy-D-manno-octulosonate <=> Di[3-deoxy-D-manno-octulosonyl]-lipid IV(A) + CMP (R06285, EC 2.4.99.13). Catalysed by 3-deoxy-D-manno-octulosonic-acid transferase: Acid345_4718.

## Other genes on the map
  Acid345_4721: glycosyl transferase, family 9 [K02841; EC 2.4.99.23]
  Acid345_3802: glycosyl transferase, family 9 [K02849; EC 2.4.99.25]
